Staphyloxanthin biosynthesis in Dyadobacter koreensis

Class: Carotenoid biosynthesis. Proteins placed by automatic annotation (unreviewed entries).

Other members. Genes: SAMN04487995_0736 (A0A1H6QX71)
